One subsystem of EMBL GEMs Halobacteriovorax marinus SJ, a genome-scale metabolic model of Halobacteriovorax marinus SJ: 3 reactions and 2 genes.
The model file names no subsystems; reactions are grouped by the subsystem or pathway that their identifiers have in BiGG, VMH, KEGG or MetaCyc, so a group may be only a fragment of its pathway.

1. Dihydroneopterin aldolase
   Dihydroneopterin => Glycolaldehyde + 2 Amino 4 hydroxy 6 hydroxymethyl 7 8 dihydropteridine  (cytosol)

2. Dihydropteroate synthase
   4-Aminobenzoate + 2 Amino 4 hydroxy 6 hydroxymethyl 7 8 dihydropteridine => Dihydropteroate + H2O  (cytosol)
   Genes: WP_014244384.1

3. PABB, EC 2.6.1.85
   Chorismate + Ammonium => 4-amino-4-deoxychorismate + H2O  (cytosol)
   Genes: WP_014245261.1

Genes: WP_014244384.1, WP_014245261.1

Subsystem: Folate biosynthesis